Organism: Nicotiana tabacum
Source: PlantRegMap (part 2 of 2)

Genes with the motif in their promoter, continued:
LOC107796470 LOC107796475 LOC107796612 LOC107796646 LOC107796654 LOC107796658 LOC107796679 LOC107796682 LOC107796687 LOC107796693 LOC107796697 LOC107796710 LOC107796765 LOC107796782 LOC107796799 LOC107796915 LOC107796939 LOC107796948 LOC107797004 LOC107797082 LOC107797084 LOC107797091 LOC107797097 LOC107797135 LOC107797181
LOC107797205 LOC107797318 LOC107797320 LOC107797327 LOC107797384 LOC107797399 LOC107797409 LOC107797417 LOC107797466 LOC107797504 LOC107797519 LOC107797523 LOC107797571 LOC107797600 LOC107797610 LOC107797643 LOC107797663 LOC107797700 LOC107797710 LOC107797814 LOC107797888 LOC107797890 LOC107797958 LOC107797983 LOC107798036
LOC107798053 LOC107798095 LOC107798103 LOC107798113 LOC107798151 LOC107798231 LOC107798264 LOC107798266 LOC107798275 LOC107798300 LOC107798398 LOC107798401 LOC107798402 LOC107798434 LOC107798444 LOC107798485 LOC107798511 LOC107798513 LOC107798519 LOC107798561 LOC107798572 LOC107798582 LOC107798598 LOC107798608 LOC107798626
LOC107798654 LOC107798719 LOC107798728 LOC107798739 LOC107798772 LOC107798816 LOC107798848 LOC107798869 LOC107798896 LOC107798906 LOC107798910 LOC107798918 LOC107798969 LOC107799034 LOC107799035 LOC107799041 LOC107799092 LOC107799102 LOC107799145 LOC107799215 LOC107799236 LOC107799238 LOC107799283 LOC107799284 LOC107799338
LOC107799340 LOC107799342 LOC107799383 LOC107799390 LOC107799405 LOC107799413 LOC107799455 LOC107799464 LOC107799487 LOC107799545 LOC107799548 LOC107799551 LOC107799553 LOC107799584 LOC107799588 LOC107799611 LOC107799630 LOC107799705 LOC107799721 LOC107799781 LOC107799831 LOC107799862 LOC107799876 LOC107799926 LOC107799933
LOC107799988 LOC107800018 LOC107800030 LOC107800037 LOC107800045 LOC107800058 LOC107800087 LOC107800134 LOC107800143 LOC107800195 LOC107800219 LOC107800231 LOC107800239 LOC107800284 LOC107800293 LOC107800300 LOC107800316 LOC107800371 LOC107800372 LOC107800373 LOC107800418 LOC107800492 LOC107800523 LOC107800527 LOC107800544
LOC107800561 LOC107800584 LOC107800599 LOC107800607 LOC107800609 LOC107800616 LOC107800624 LOC107800627 LOC107800629 LOC107800704 LOC107800709 LOC107800793 LOC107800833 LOC107800839 LOC107800854 LOC107800900 LOC107800931 LOC107800956 LOC107800957 LOC107800963 LOC107800971 LOC107800973 LOC107800990 LOC107800991 LOC107801087
LOC107801155 LOC107801273 LOC107801291 LOC107801330 LOC107801352 LOC107801361 LOC107801397 LOC107801398 LOC107801421 LOC107801424 LOC107801435 LOC107801442 LOC107801461 LOC107801491 LOC107801503 LOC107801520 LOC107801524 LOC107801618 LOC107801627 LOC107801634 LOC107801676 LOC107801677 LOC107801723 LOC107801757 LOC107801761
LOC107801792 LOC107801816 LOC107801839 LOC107801845 LOC107801854 LOC107801886 LOC107801896 LOC107801904 LOC107801974 LOC107802002 LOC107802031 LOC107802110 LOC107802135 LOC107802154 LOC107802196 LOC107802246 LOC107802257 LOC107802260 LOC107802290 LOC107802298 LOC107802329 LOC107802375 LOC107802480 LOC107802660 LOC107802690
LOC107802703 LOC107802751 LOC107802754 LOC107802761 LOC107802770 LOC107802772 LOC107802786 LOC107802797 LOC107802806 LOC107802821 LOC107802829 LOC107802837 LOC107802884 LOC107802922 LOC107802932 LOC107802985 LOC107803097 LOC107803159 LOC107803163 LOC107803166 LOC107803179 LOC107803192 LOC107803259 LOC107803266 LOC107803276
LOC107803295 LOC107803296 LOC107803300 LOC107803327 LOC107803342 LOC107803403 LOC107803458 LOC107803482 LOC107803498 LOC107803509 LOC107803544 LOC107803568 LOC107803626 LOC107803638 LOC107803673 LOC107803745 LOC107803778 LOC107803779 LOC107803787 LOC107803833 LOC107803845 LOC107803874 LOC107803880 LOC107803882 LOC107803886
LOC107803947 LOC107804013 LOC107804062 LOC107804156 LOC107804213 LOC107804217 LOC107804248 LOC107804249 LOC107804264 LOC107804355 LOC107804390 LOC107804402 LOC107804424 LOC107804483 LOC107804525 LOC107804542 LOC107804549 LOC107804647 LOC107804659 LOC107804736 LOC107804744 LOC107804767 LOC107804781 LOC107804782 LOC107804795
LOC107804801 LOC107804814 LOC107804820 LOC107804846 LOC107804849 LOC107804868 LOC107804871 LOC107804917 LOC107804923 LOC107804939 LOC107804952 LOC107804963 LOC107804975 LOC107804981 LOC107805113 LOC107805193 LOC107805241 LOC107805255 LOC107805260 LOC107805298 LOC107805306 LOC107805376 LOC107805385 LOC107805415 LOC107805426
LOC107805459 LOC107805479 LOC107805483 LOC107805494 LOC107805536 LOC107805554 LOC107805578 LOC107805611 LOC107805614 LOC107805618 LOC107805621 LOC107805646 LOC107805665 LOC107805744 LOC107805776 LOC107805789 LOC107805802 LOC107805833 LOC107805848 LOC107805862 LOC107805984 LOC107806020 LOC107806054 LOC107806059 LOC107806088
LOC107806131 LOC107806174 LOC107806178 LOC107806192 LOC107806212 LOC107806215 LOC107806220 LOC107806221 LOC107806261 LOC107806263 LOC107806289 LOC107806364 LOC107806381 LOC107806401 LOC107806447 LOC107806467 LOC107806488 LOC107806497 LOC107806509 LOC107806512 LOC107806523 LOC107806590 LOC107806607 LOC107806631 LOC107806634
LOC107806643 LOC107806693 LOC107806707 LOC107806709 LOC107806712 LOC107806730 LOC107806781 LOC107806792 LOC107806837 LOC107806891 LOC107806936 LOC107806965 LOC107806983 LOC107806988 LOC107807000 LOC107807021 LOC107807052 LOC107807123 LOC107807124 LOC107807155 LOC107807170 LOC107807177 LOC107807216 LOC107807261 LOC107807267
LOC107807276 LOC107807281 LOC107807292 LOC107807309 LOC107807375 LOC107807400 LOC107807401 LOC107807412 LOC107807495 LOC107807549 LOC107807555 LOC107807565 LOC107807617 LOC107807619 LOC107807632 LOC107807649 LOC107807707 LOC107807811 LOC107807824 LOC107807838 LOC107807845 LOC107807870 LOC107807905 LOC107807942 LOC107807950
LOC107807951 LOC107807964 LOC107808026 LOC107808044 LOC107808052 LOC107808091 LOC107808117 LOC107808135 LOC107808138 LOC107808194 LOC107808242 LOC107808262 LOC107808266 LOC107808269 LOC107808287 LOC107808296 LOC107808526 LOC107808559 LOC107808600 LOC107808622 LOC107808623 LOC107808626 LOC107808645 LOC107808660 LOC107808662
LOC107808705 LOC107808709 LOC107808742 LOC107808770 LOC107808783 LOC107808790 LOC107808797 LOC107808798 LOC107808830 LOC107808832 LOC107808833 LOC107808857 LOC107808877 LOC107808887 LOC107808902 LOC107808991 LOC107808998 LOC107809087 LOC107809098 LOC107809113 LOC107809138 LOC107809173 LOC107809197 LOC107809210 LOC107809236
LOC107809251 LOC107809263 LOC107809267 LOC107809288 LOC107809303 LOC107809322 LOC107809327 LOC107809330 LOC107809376 LOC107809391 LOC107809416 LOC107809473 LOC107809540 LOC107809544 LOC107809564 LOC107809587 LOC107809596 LOC107809603 LOC107809629 LOC107809631 LOC107809657 LOC107809687 LOC107809699 LOC107809731 LOC107809760
LOC107809762 LOC107809806 LOC107809856 LOC107809903 LOC107809917 LOC107809939 LOC107810003 LOC107810019 LOC107810044 LOC107810050 LOC107810056 LOC107810103 LOC107810120 LOC107810143 LOC107810155 LOC107810197 LOC107810219 LOC107810270 LOC107810316 LOC107810330 LOC107810352 LOC107810370 LOC107810374 LOC107810426 LOC107810447
LOC107810448 LOC107810475 LOC107810480 LOC107810509 LOC107810515 LOC107810533 LOC107810547 LOC107810554 LOC107810580 LOC107810609 LOC107810614 LOC107810677 LOC107810704 LOC107810726 LOC107810741 LOC107810812 LOC107810888 LOC107810893 LOC107810896 LOC107810917 LOC107810921 LOC107810924 LOC107810933 LOC107810956 LOC107810999
LOC107811005 LOC107811028 LOC107811050 LOC107811057 LOC107811077 LOC107811098 LOC107811120 LOC107811147 LOC107811174 LOC107811194 LOC107811201 LOC107811203 LOC107811210 LOC107811225 LOC107811265 LOC107811288 LOC107811292 LOC107811309 LOC107811347 LOC107811399 LOC107811404 LOC107811410 LOC107811432 LOC107811542 LOC107811560
LOC107811583 LOC107811613 LOC107811626 LOC107811644 LOC107811647 LOC107811656 LOC107811657 LOC107811710 LOC107811714 LOC107811732 LOC107811734 LOC107811738 LOC107811760 LOC107811766 LOC107811787 LOC107811788 LOC107811824 LOC107811830 LOC107811838 LOC107811866 LOC107811892 LOC107811924 LOC107811941 LOC107811957 LOC107811958
LOC107812040 LOC107812071 LOC107812079 LOC107812137 LOC107812155 LOC107812178 LOC107812210 LOC107812242 LOC107812254 LOC107812278 LOC107812283 LOC107812297 LOC107812299 LOC107812324 LOC107812359 LOC107812361 LOC107812363 LOC107812371 LOC107812391 LOC107812394 LOC107812425 LOC107812457 LOC107812479 LOC107812490 LOC107812555
LOC107812566 LOC107812668 LOC107812698 LOC107812728 LOC107812766 LOC107812788 LOC107812817 LOC107812828 LOC107812846 LOC107812894 LOC107812972 LOC107812975 LOC107812991 LOC107812997 LOC107813050 LOC107813079 LOC107813084 LOC107813103 LOC107813114 LOC107813135 LOC107813162 LOC107813163 LOC107813182 LOC107813212 LOC107813243
LOC107813294 LOC107813348 LOC107813359 LOC107813433 LOC107813442 LOC107813472 LOC107813479 LOC107813510 LOC107813518 LOC107813545 LOC107813554 LOC107813581 LOC107813586 LOC107813605 LOC107813705 LOC107813713 LOC107813721 LOC107813732 LOC107813735 LOC107813758 LOC107813760 LOC107813818 LOC107813845 LOC107813878 LOC107813883
LOC107813886 LOC107813915 LOC107813923 LOC107813951 LOC107813985 LOC107814004 LOC107814041 LOC107814095 LOC107814157 LOC107814175 LOC107814180 LOC107814193 LOC107814215 LOC107814288 LOC107814294 LOC107814342 LOC107814353 LOC107814463 LOC107814476 LOC107814500 LOC107814542 LOC107814595 LOC107814623 LOC107814624 LOC107814657
LOC107814719 LOC107814758 LOC107814768 LOC107814769 LOC107814776 LOC107814792 LOC107814802 LOC107814835 LOC107814847 LOC107814858 LOC107814882 LOC107814899 LOC107814913 LOC107814975 LOC107814979 LOC107815015 LOC107815063 LOC107815129 LOC107815173 LOC107815267 LOC107815293 LOC107815312 LOC107815336 LOC107815362 LOC107815375
LOC107815404 LOC107815459 LOC107815488 LOC107815509 LOC107815539 LOC107815543 LOC107815545 LOC107815583 LOC107815592 LOC107815609 LOC107815613 LOC107815639 LOC107815656 LOC107815661 LOC107815664 LOC107815703 LOC107815719 LOC107815753 LOC107815802 LOC107815814 LOC107815846 LOC107815855 LOC107815856 LOC107815862 LOC107815898
LOC107815901 LOC107815922 LOC107815926 LOC107815932 LOC107815956 LOC107815961 LOC107815963 LOC107815973 LOC107815991 LOC107816025 LOC107816032 LOC107816060 LOC107816121 LOC107816143 LOC107816152 LOC107816165 LOC107816291 LOC107816307 LOC107816345 LOC107816376 LOC107816444 LOC107816482 LOC107816514 LOC107816543 LOC107816564
LOC107816585 LOC107816591 LOC107816647 LOC107816692 LOC107816695 LOC107816699 LOC107816742 LOC107816743 LOC107816750 LOC107816754 LOC107816767 LOC107816813 LOC107816840 LOC107816908 LOC107816938 LOC107816956 LOC107816976 LOC107816981 LOC107816992 LOC107816999 LOC107817017 LOC107817057 LOC107817068 LOC107817070 LOC107817083
LOC107817129 LOC107817144 LOC107817147 LOC107817178 LOC107817189 LOC107817191 LOC107817203 LOC107817214 LOC107817262 LOC107817290 LOC107817323 LOC107817371 LOC107817419 LOC107817454 LOC107817462 LOC107817479 LOC107817519 LOC107817543 LOC107817609 LOC107817637 LOC107817654 LOC107817685 LOC107817738 LOC107817766 LOC107817794
LOC107817813 LOC107817843 LOC107817873 LOC107817875 LOC107817876 LOC107817886 LOC107817929 LOC107817940 LOC107817951 LOC107817971 LOC107817977 LOC107817988 LOC107818029 LOC107818081 LOC107818090 LOC107818132 LOC107818169 LOC107818225 LOC107818281 LOC107818301 LOC107818308 LOC107818309 LOC107818365 LOC107818382 LOC107818457
LOC107818487 LOC107818496 LOC107818499 LOC107818513 LOC107818526 LOC107818556 LOC107818580 LOC107818588 LOC107818645 LOC107818690 LOC107818694 LOC107818709 LOC107818717 LOC107818745 LOC107818798 LOC107818805 LOC107818820 LOC107818889 LOC107818899 LOC107819057 LOC107819063 LOC107819073 LOC107819107 LOC107819135 LOC107819195
LOC107819216 LOC107819224 LOC107819228 LOC107819259 LOC107819263 LOC107819300 LOC107819357 LOC107819369 LOC107819375 LOC107819401 LOC107819443 LOC107819446 LOC107819485 LOC107819518 LOC107819529 LOC107819531 LOC107819571 LOC107819584 LOC107819599 LOC107819626 LOC107819637 LOC107819644 LOC107819681 LOC107819723 LOC107819735
LOC107819757 LOC107819796 LOC107819824 LOC107819937 LOC107819950 LOC107820005 LOC107820077 LOC107820085 LOC107820151 LOC107820207 LOC107820220 LOC107820232 LOC107820242 LOC107820332 LOC107820355 LOC107820399 LOC107820481 LOC107820577 LOC107820634 LOC107820637 LOC107820700 LOC107820708 LOC107820709 LOC107820769 LOC107820794
LOC107820811 LOC107820900 LOC107820914 LOC107820931 LOC107820967 LOC107821154 LOC107821172 LOC107821177 LOC107821213 LOC107821239 LOC107821339 LOC107821408 LOC107821419 LOC107821437 LOC107821459 LOC107821466 LOC107821539 LOC107821602 LOC107821614 LOC107821673 LOC107821682 LOC107821857 LOC107821860 LOC107821871 LOC107821905
LOC107821964 LOC107821977 LOC107821985 LOC107822048 LOC107822049 LOC107822052 LOC107822055 LOC107822073 LOC107822154 LOC107822181 LOC107822215 LOC107822216 LOC107822225 LOC107822271 LOC107822273 LOC107822279 LOC107822314 LOC107822316 LOC107822413 LOC107822449 LOC107822486 LOC107822540 LOC107822552 LOC107822607 LOC107822660
LOC107822674 LOC107822684 LOC107822692 LOC107822697 LOC107822713 LOC107822753 LOC107822757 LOC107822819 LOC107822823 LOC107822824 LOC107822878 LOC107822887 LOC107822894 LOC107822906 LOC107822920 LOC107822945 LOC107822950 LOC107823077 LOC107823084 LOC107823101 LOC107823146 LOC107823154 LOC107823167 LOC107823168 LOC107823185
LOC107823295 LOC107823300 LOC107823377 LOC107823404 LOC107823416 LOC107823465 LOC107823472 LOC107823508 LOC107823512 LOC107823514 LOC107823633 LOC107823643 LOC107823659 LOC107823682 LOC107823683 LOC107823701 LOC107823749 LOC107823750 LOC107823829 LOC107823836 LOC107823842 LOC107823905 LOC107823935 LOC107823975 LOC107823997
LOC107824051 LOC107824079 LOC107824098 LOC107824127 LOC107824134 LOC107824185 LOC107824258 LOC107824387 LOC107824415 LOC107824478 LOC107824479 LOC107824490 LOC107824509 LOC107824567 LOC107824591 LOC107824651 LOC107824652 LOC107824653 LOC107824712 LOC107824736 LOC107824804 LOC107824815 LOC107824821 LOC107824896 LOC107825019
LOC107825041 LOC107825124 LOC107825176 LOC107825178 LOC107825212 LOC107825233 LOC107825244 LOC107825246 LOC107825253 LOC107825265 LOC107825287 LOC107825305 LOC107825310 LOC107825312 LOC107825351 LOC107825372 LOC107825432 LOC107825435 LOC107825443 LOC107825504 LOC107825511 LOC107825539 LOC107825543 LOC107825576 LOC107825584
LOC107825608 LOC107825665 LOC107825681 LOC107825703 LOC107825715 LOC107825718 LOC107825767 LOC107825812 LOC107825823 LOC107825885 LOC107825946 LOC107825961 LOC107825978 LOC107826023 LOC107826038 LOC107826048 LOC107826113 LOC107826272 LOC107826303 LOC107826312 LOC107826356 LOC107826363 LOC107826374 LOC107826409 LOC107826415
LOC107826430 LOC107826511 LOC107826530 LOC107826549 LOC107826570 LOC107826644 LOC107826678 LOC107826690 LOC107826801 LOC107826821 LOC107826822 LOC107826823 LOC107826824 LOC107826825 LOC107826840 LOC107826844 LOC107826845 LOC107826899 LOC107826916 LOC107826936 LOC107826939 LOC107826979 LOC107827019 LOC107827077 LOC107827104
LOC107827147 LOC107827156 LOC107827177 LOC107827178 LOC107827186 LOC107827197 LOC107827202 LOC107827206 LOC107827221 LOC107827227 LOC107827265 LOC107827279 LOC107827341 LOC107827348 LOC107827369 LOC107827401 LOC107827414 LOC107827442 LOC107827503 LOC107827504 LOC107827506 LOC107827555 LOC107827566 LOC107827572 LOC107827574
LOC107827582 LOC107827620 LOC107827738 LOC107827769 LOC107827813 LOC107827824 LOC107827851 LOC107827867 LOC107827918 LOC107827934 LOC107827967 LOC107827971 LOC107828053 LOC107828136 LOC107828164 LOC107828231 LOC107828262 LOC107828312 LOC107828362 LOC107828416 LOC107828420 LOC107828436 LOC107828443 LOC107828461 LOC107828478
LOC107828486 LOC107828519 LOC107828528 LOC107828706 LOC107828720 LOC107828722 LOC107828819 LOC107828859 LOC107828861 LOC107828866 LOC107828936 LOC107828953 LOC107828979 LOC107828991 LOC107829012 LOC107829038 LOC107829049 LOC107829072 LOC107829105 LOC107829115 LOC107829138 LOC107829144 LOC107829161 LOC107829198 LOC107829202
LOC107829206 LOC107829216 LOC107829247 LOC107829267 LOC107829268 LOC107829297 LOC107829301 LOC107829367 LOC107829442 LOC107829451 LOC107829474 LOC107829476 LOC107829502 LOC107829543 LOC107829546 LOC107829555 LOC107829564 LOC107829567 LOC107829637 LOC107829647 LOC107829685 LOC107829758 LOC107829780 LOC107829862 LOC107829866
LOC107829879 LOC107829963 LOC107829977 LOC107829990 LOC107830019 LOC107830020 LOC107830036 LOC107830103 LOC107830140 LOC107830199 LOC107830202 LOC107830226 LOC107830228 LOC107830230 LOC107830237 LOC107830241 LOC107830247 LOC107830298 LOC107830435 LOC107830438 LOC107830452 LOC107830534 LOC107830535 LOC107830566 LOC107830567
LOC107830600 LOC107830605 LOC107830654 LOC107830687 LOC107830704 LOC107830705 LOC107830732 LOC107830735 LOC107830754 LOC107830783 LOC107830796 LOC107830804 LOC107830811 LOC107830844 LOC107830854 LOC107830867 LOC107830879 LOC107830882 LOC107830928 LOC107830939 LOC107830948 LOC107830959 LOC107831043 LOC107831066 LOC107831071
LOC107831082 LOC107831104 LOC107831171 LOC107831213 LOC107831234 LOC107831281 LOC107831304 LOC107831320 LOC107831343 LOC107831385 LOC107831386 LOC107831395 LOC107831419 LOC107831432 LOC107831473 LOC107831532 LOC107831533 LOC107831577 LOC107831584 LOC107831730 LOC107831790 LOC107831820 LOC107831838 LOC107831841 LOC107831852
LOC107831871 LOC107831872 LOC107831896 LOC107831904 LOC107831918 LOC107831943 LOC107831960 LOC107831979 LOC107832016 LOC107832018 LOC107832096 LOC107832099 LOC107832118 LOC107832151 LOC107832191 LOC107832201 LOC107832235 LOC107832242 LOC107832292 LOC107832303 LOC107832340 LOC107832377 LOC107832380 LOC107832382 LOC107832405
LOC107832416 LOC107832423 LOC107832425 LOC107832457 LOC107832458 LOC107832465 LOC107832500 LOC107832509 LOC107832534 LOC107832542 LOC107832544 LOC107832574 LOC107832579 LOC107832589 LOC107832613 LOC107832648 LOC107832677 LOC107832697 LOC107832737 LOC107832740 LOC107832759 LOC107832765 LOC107832798 LOC107832817 LOC107832818
LOC107832829 LOC107832840 nad4 orf112b orf118 orf144 orf147 orf152 orf177 rps13 trnA TRNAA-AGC TRNAA-CGC TRNAA-UGC TRNAC-GCA TRNAD-GUC TRNAE-CUC TRNAE-UUC TRNAG-CCC TRNAI-UAU TRNAK-CUU TRNAK-UUU TRNAL-CAA TRNAL-UAA TRNAL-UAG
TRNAM-CAU TRNAN-GUU TRNAR-ACG TRNAS-GCU TRNASTOP-UCA TRNAT-UGU TRNAV-CAC TRNAV-UAC trnE(uuc) trnfM

Regulon: LOC107794493 targets
